Hypericibacter-adhaerens (paromita98/RECONSTRUCTION-OF-GENOME-SCALE-METABOLIC-MODEL): folate transformations I
Organism: Hypericibacter adhaerens
7 reactions and 4 genes.

- NADP + 5-10-Methylenetetrahydrofolate ⇌ NADPH + 5-10-Methenyltetrahydrofolate in the cytosol. 5,10-methylenetetrahydrofolate:NADP+ oxidoreductase (EC 1.5.1.5), encoded by NZ_CP042582_1_5451772_5452635.
- H2O + 5-10-Methenyltetrahydrofolate ⇌ H+ + 10-Formyltetrahydrofolate in the cytosol. 5,10-Methenyltetrahydrofolate 5-hydrolase(decyclizing) (EC 3.5.4.9), encoded by NZ_CP042582_1_5451775_5452665.
- H2O + 10-Formyltetrahydrofolate → H+ + Formate + Tetrahydrofolate in the cytosol. 10-Formyltetrahydrofolate amidohydrolase (EC 3.5.1.10), no gene assigned.
- ATP + Formate + Tetrahydrofolate → Phosphate + ADP + 10-Formyltetrahydrofolate in the cytosol. Formate:tetrahydrofolate ligase (ADP-forming) (EC 6.3.4.3), encoded by NZ_CP042582_1_1989591_1991252.
- H2O + Glycine + 5-10-Methylenetetrahydrofolate ⇌ L-Serine + Tetrahydrofolate in the cytosol. 5,10-Methylenetetrahydrofolate:glycine hydroxymethyltransferase (EC 2.1.2.1), encoded by NZ_CP042582_1_3033557_3032289.
- L-Serine + H4MPT → H2O + Glycine + 5,10-Methylenetetrahydromethanopterin in the cytosol. 5,10-methylenetetrahydromethanopterin:glycine hydroxymethyltransferase (EC 2.1.2.1), encoded by NZ_CP042582_1_3033557_3032289.
- 5-Methyltetrahydropteroyltri-L-glutamate + Selenohomocysteine ⇌ Tetrahydropteroyltri-L-glutamate + Selenomethionine in the cytosol. 5-methyltetrahydropteroyltri-L-glutamate:L-selenohomocysteine Se-methyltransferase (EC 2.1.1.14), no gene assigned.

Genes: NZ_CP042582_1_1989591_1991252, NZ_CP042582_1_3033557_3032289, NZ_CP042582_1_5451772_5452635, NZ_CP042582_1_5451775_5452665